AGORA2 Clostridium tyrobutyricum UC7086: Ubiquinone and other terpenoid-quinone biosynthesis
Organism: Clostridium tyrobutyricum UC7086
12 reactions and 1 gene.

1. Hydroxybenzoate octaprenyltransferase, EC 2.5.1.39
   4-hydroxybenzoate + all-trans-Octaprenyl diphosphate => 3-Octaprenyl-4-hydroxybenzoate + Diphosphate  (cytosol)

2. Octaprenyl-hydroxybenzoate decarboxylase, EC 4.1.1.-
   3-Octaprenyl-4-hydroxybenzoate + H+ => 2-Octaprenylphenol + CO2  (cytosol)
   Genes: aspD

3. 2-Octaprenylphenol hydroxylase (anaerobic)
   2-Octaprenylphenol + 2 ATP + 3 H2O + NAD+ => 2-Octaprenyl-6-hydroxyphenol + 2 ADP + 3 H+ + NADH + 2 phosphate  (cytosol)

4. 2-octaprenyl-6-hydroxyphenol methylase, EC 2.1.1.222, 2.1.1.64
   2-Octaprenyl-6-hydroxyphenol + S-Adenosyl-L-methionine => 2-Octaprenyl-6-methoxyphenol + S-Adenosyl-L-homocysteine + H+  (cytosol)

5. 2-octaprenyl-6-methoxyphenol hydroxylase (anaerobic), EC 1.14.13.-
   2-Octaprenyl-6-methoxyphenol + 2 ATP + 3 H2O + NAD+ => 2-Octaprenyl-6-methoxy-1,4-benzoquinol + 2 ADP + 3 H+ + NADH + 2 phosphate  (cytosol)

6. 2-Octaprenyl-6-methoxy-benzoquinol methylase, EC 2.1.1.201
   2-Octaprenyl-6-methoxy-1,4-benzoquinol + S-Adenosyl-L-methionine => 2-Octaprenyl-3-methyl-6-methoxy- 1,4-benzoquinol + S-Adenosyl-L-homocysteine + H+  (cytosol)

7. 2-Octaprenyl-3-methyl-6-methoxy-1,4-benzoquinol hydroxylase (anaerobic), EC 1.14.13.-
   2-Octaprenyl-3-methyl-6-methoxy- 1,4-benzoquinol + 2 ATP + 3 H2O + NAD+ => 2-Octaprenyl-3-methyl-5-hydroxy-6-methoxy-1,4-benzoquinol + 2 ADP + 3 H+ + NADH + 2 phosphate  (cytosol)

8. 3-Dimethylubiquinonol 3-methyltransferase, EC 2.1.1.64
   2-Octaprenyl-3-methyl-5-hydroxy-6-methoxy-1,4-benzoquinol + S-Adenosyl-L-methionine => S-Adenosyl-L-homocysteine + H+ + Ubiquinol-8  (cytosol)

9. S-adenosylmethione:2-demthylmenaquinone methyltransferase (menaquinone 7), reversed, EC 2.1.1.163
   S-Adenosyl-L-homocysteine + H+ + Menaquinone 7 => 2-Demethylmenaquinone 7 + S-Adenosyl-L-methionine  (cytosol)

10. 1,4-dihydroxy-2-naphthoate polyprenyltransferase, EC 2.5.1.74
   2-Demethylmenaquinone 7 + CO2 + NADH + Diphosphate => 1,4-Dihydroxy-2-naphthoate + all-trans-Heptaprenyl diphosphate + NAD+  (cytosol)

11. 1,4-dihydroxy-2-naphthoate octaprenyltransferase, EC 2.5.1.74
   1,4-Dihydroxy-2-naphthoate + H+ + all-trans-Octaprenyl diphosphate => 2-Demethylmenaquinol 8 + CO2 + Diphosphate  (cytosol)

12. S-adenosylmethione:2-demthylmenaquinole methyltransferase (menaquinone 8), EC 2.1.1.163
   2-Demethylmenaquinol 8 + S-Adenosyl-L-methionine => S-Adenosyl-L-homocysteine + H+ + Menaquinol 8  (cytosol)